One subsystem of EMBL GEMs Nesterenkonia alba DSM 19423, a genome-scale metabolic model of Nesterenkonia alba DSM 19423: 19 reactions and 20 genes.
The model file names no subsystems; reactions are grouped by the subsystem or pathway that their identifiers have in BiGG, VMH, KEGG or MetaCyc, so a group may be only a fragment of its pathway.

1. Alcohol dehydrogenase (ethanol, NADP), EC 1.1.1.1, 1.1.1.184, 1.1.1.2
   Ethanol + NADP+ ⇌ Acetaldehyde + H+ + NADPH  (cytosol)
   Genes: WP_022872594.1

2. Enolase, EC 4.2.1.11
   D-Glycerate 2-phosphate ⇌ H2O + Phosphoenolpyruvate  (cytosol)
   Genes: WP_028464094.1

3. Pyruvate kinase, EC 2.7.1.40
   ADP + H+ + Phosphoenolpyruvate → ATP + Pyruvate  (cytosol)
   Genes: WP_022872276.1 or WP_022873302.1

4. L-lactate dehydrogenase, EC 1.1.1.27
   L-Lactate + NAD+ ⇌ H+ + NADH + Pyruvate  (cytosol)
   Genes: WP_022872099.1

5. Fructose-bisphosphate aldolase, EC 4.1.2.13
   D-Fructose 1,6-bisphosphate ⇌ Dihydroxyacetone phosphate + Glyceraldehyde 3-phosphate  (cytosol)
   Genes: WP_022873439.1

6. Triose-phosphate isomerase, EC 5.3.1.1
   Dihydroxyacetone phosphate ⇌ Glyceraldehyde 3-phosphate  (cytosol)
   Genes: WP_022872231.1

7. Fructose 6-phosphate aldolase, EC 4.1.2
   D-Fructose 6-phosphate ⇌ Dihydroxyacetone + Glyceraldehyde 3-phosphate  (cytosol)

8. Glyceraldehyde-3-phosphate dehydrogenase, EC 1.2.1.59
   Glyceraldehyde 3-phosphate + NAD+ + Phosphate ⇌ 3-Phospho-D-glyceroyl phosphate + H+ + NADH  (cytosol)
   Genes: WP_022872233.1 or WP_084709942.1

9. Phosphoglycerate kinase, EC 2.7.2.3
   3-Phospho-D-glycerate + ATP ⇌ 3-Phospho-D-glyceroyl phosphate + ADP  (cytosol)
   Genes: WP_022872232.1

10. Fructose-bisphosphatase, EC 3.1.3.11
   D-Fructose 1,6-bisphosphate + H2O → D-Fructose 6-phosphate + Phosphate  (cytosol)
   Genes: WP_022872352.1 or WP_022873282.1

11. Glucose 6 phosphate isomerase, EC 5.3.1.9
   Beta D glucose 6 phosphate ⇌ D-Fructose 6-phosphate  (cytosol)
   Genes: WP_022872227.1

12. Glucose-6-phosphate isomerase, EC 5.3.1.9
   D-Glucose 6-phosphate ⇌ D-Fructose 6-phosphate  (cytosol)
   Genes: WP_022872227.1

13. Glycine-cleavage complex, EC 1.8.1.4
   NAD+ + Dihydrolipolprotein → H+ + NADH + Lipoylprotein  (cytosol)
   Genes: WP_022872575.1

14. Hexokinase (D-glucose:ATP), EC 2.7.1.2
   ATP + D-Glucose → ADP + D-Glucose 6-phosphate + H+  (cytosol)
   Genes: WP_051130827.1

15. PEPCK re, EC 4.1.1.32
   GTP + Oxaloacetate → CO2 + GDP + Phosphoenolpyruvate  (cytosol)
   Genes: WP_022871947.1

16. Phosphoglycerate mutase, EC 5.4.2.12
   D-Glycerate 2-phosphate ⇌ 3-Phospho-D-glycerate  (cytosol)
   Genes: WP_022871961.1 or WP_022872685.1 or WP_022873544.1

17. Glycogen phosphorylase
   Glycogen + Phosphate → D-Glucose 1-phosphate  (cytosol)

18. Glucose-1-phosphate adenylyltransferase, EC 2.7.7.27
   ATP + D-Glucose 1-phosphate + H+ → ADPglucose + Diphosphate  (cytosol)
   Genes: WP_022872263.1

19. Glycogen synthase (ADPGlc), EC 2.4.1.21
   ADPglucose → ADP + Glycogen + H+  (cytosol)

Genes: WP_022872594.1, WP_028464094.1, WP_022873439.1, WP_022872352.1, WP_022873282.1, WP_022872227.1, WP_022872233.1, WP_084709942.1, WP_022872575.1, WP_022872263.1, WP_051130827.1, WP_022872099.1, WP_022871947.1, WP_022872232.1, WP_022871961.1, WP_022872685.1, WP_022873544.1, WP_022872276.1, WP_022873302.1, WP_022872231.1

Subsystem: Glycolysis / Gluconeogenesis